# Cell wall organisation > hemicellulose > heteromannan

Organism: Davidia involucrata
Source: MapMan bin assignment (PLAZA 5.0)

Cell wall organisation > hemicellulose > heteromannan > biosynthesis (19):
Dinv33088, Dinv20353, Dinv20846, Dinv38258, Dinv41198, Dinv29157, Dinv29102, Dinv23029, Dinv41858, Dinv12527, Dinv23030, Dinv25269, Dinv29100, Dinv29006, Dinv31291, Dinv19818, Dinv37790, Dinv21267, Dinv26944

Cell wall organisation > hemicellulose > heteromannan > modification and degradation (12):
- Dinv16963
- Dinv25355
- Dinv39441
- Dinv16962
- Dinv26410
- Dinv43900
- Dinv23631
- Dinv22116
- Dinv16964
- Dinv38854
- Dinv36110
- Dinv40013

Identifier: 21.2.3
Parent bin: Cell wall organisation > hemicellulose
Child terms with annotated genes: Cell wall organisation > hemicellulose > heteromannan > biosynthesis (19); Cell wall organisation > hemicellulose > heteromannan > modification and degradation (12)
